# Fatty acid elongation - Dendroctonus ponderosae (mountain pine beetle)
KEGG pathway dpa00062
Organism: Dendroctonus ponderosae (mountain pine beetle) (Eukaryotes > Animals > Insects > Coleoptera)
Genes are placed on KEGG's reference pathway by orthology. The organism may not use every step.
Class: Metabolism > Lipid metabolism

Fatty acid elongation in mitochondria (module M00085, complete in this genome)
1. Acyl-CoA + Acetyl-CoA => 3-Oxoacyl-CoA. Acyl-CoA + Acetyl-CoA <=> CoA + 3-Oxoacyl-CoA (R00391, EC 2.3.1.16). Catalysed by acetyl-CoA acyltransferase 2: yip2 (109545640); acetyl-CoA acyltransferase: Mtpbeta (109538880).
2. 3-Oxoacyl-CoA <=> (3S)-3-Hydroxyacyl-CoA. (3S)-3-Hydroxyacyl-CoA + NAD+ <=> 3-Oxoacyl-CoA + NADH + H+ (R01778, EC 1.1.1.211, 1.1.1.35). Catalysed by 3-hydroxyacyl-CoA dehydrogenase: 109544547; enoyl-CoA hydratase / long-chain 3-hydroxyacyl-CoA dehydrogenase: Mtpalpha (109535049).
3. (3S)-3-Hydroxyacyl-CoA <=> trans-2,3-Dehydroacyl-CoA. (3S)-3-Hydroxyacyl-CoA <=> trans-2,3-Dehydroacyl-CoA + H2O (R02685, EC 4.2.1.17). Catalysed by enoyl-CoA hydratase: 109544658, 125505541; enoyl-CoA hydratase / long-chain 3-hydroxyacyl-CoA dehydrogenase: Mtpalpha.
4. trans-2,3-Dehydroacyl-CoA => Acyl-CoA. Acyl-CoA + NADP+ <=> trans-2,3-Dehydroacyl-CoA + NADPH + H+ (R07162, EC 1.3.1.38). Catalysed by mitochondrial enoyl-[acyl-carrier protein] reductase / trans-2-enoyl-CoA reductase: 109544671.
5. From the substrate of step 1: Butanoyl-CoA + Acetyl-CoA => 3-Oxohexanoyl-CoA. Acetyl-CoA + Butanoyl-CoA <=> CoA + 3-Oxohexanoyl-CoA (R01177, EC 2.3.1.16). Catalysed by acetyl-CoA acyltransferase 2: yip2; acetyl-CoA acyltransferase: Mtpbeta.
6. 3-Oxohexanoyl-CoA <=> (S)-Hydroxyhexanoyl-CoA. (S)-Hydroxyhexanoyl-CoA + NAD+ <=> 3-Oxohexanoyl-CoA + NADH + H+ (R04748, EC 1.1.1.211, 1.1.1.35). Catalysed by 3-hydroxyacyl-CoA dehydrogenase: 109544547; enoyl-CoA hydratase / long-chain 3-hydroxyacyl-CoA dehydrogenase: Mtpalpha.
7. (S)-Hydroxyhexanoyl-CoA <=> trans-Hex-2-enoyl-CoA. (S)-Hydroxyhexanoyl-CoA <=> trans-Hex-2-enoyl-CoA + H2O (R04749, EC 4.2.1.17). Catalysed by enoyl-CoA hydratase: 109544658, 125505541; enoyl-CoA hydratase / long-chain 3-hydroxyacyl-CoA dehydrogenase: Mtpalpha.
8. trans-Hex-2-enoyl-CoA => Hexanoyl-CoA. trans-Hex-2-enoyl-CoA + NADPH + H+ <=> Hexanoyl-CoA + NADP+ (R06985, EC 1.3.1.38). Catalysed by mitochondrial enoyl-[acyl-carrier protein] reductase / trans-2-enoyl-CoA reductase: 109544671.
9. Hexanoyl-CoA + Acetyl-CoA => 3-Oxooctanoyl-CoA. Hexanoyl-CoA + Acetyl-CoA <=> CoA + 3-Oxooctanoyl-CoA (R04747, EC 2.3.1.16). Catalysed by acetyl-CoA acyltransferase 2: yip2; acetyl-CoA acyltransferase: Mtpbeta.
10. 3-Oxooctanoyl-CoA <=> (S)-3-Hydroxyoctanoyl-CoA. (S)-3-Hydroxyoctanoyl-CoA + NAD+ <=> 3-Oxooctanoyl-CoA + NADH + H+ (R04745, EC 1.1.1.211, 1.1.1.35). Catalysed by 3-hydroxyacyl-CoA dehydrogenase: 109544547; enoyl-CoA hydratase / long-chain 3-hydroxyacyl-CoA dehydrogenase: Mtpalpha.
11. (S)-3-Hydroxyoctanoyl-CoA <=> trans-Oct-2-enoyl-CoA. (S)-3-Hydroxyoctanoyl-CoA <=> trans-Oct-2-enoyl-CoA + H2O (R04746, EC 4.2.1.17). Catalysed by enoyl-CoA hydratase: 109544658, 125505541; enoyl-CoA hydratase / long-chain 3-hydroxyacyl-CoA dehydrogenase: Mtpalpha.
12. trans-Oct-2-enoyl-CoA => Octanoyl-CoA. Octanoyl-CoA + NADP+ <=> trans-Oct-2-enoyl-CoA + NADPH + H+ (R03776, EC 1.3.1.38). Catalysed by mitochondrial enoyl-[acyl-carrier protein] reductase / trans-2-enoyl-CoA reductase: 109544671.
13. Octanoyl-CoA + Acetyl-CoA => 3-Oxodecanoyl-CoA. Octanoyl-CoA + Acetyl-CoA <=> CoA + 3-Oxodecanoyl-CoA (R03778, EC 2.3.1.16). Catalysed by acetyl-CoA acyltransferase 2: yip2; acetyl-CoA acyltransferase: Mtpbeta.
14. 3-Oxodecanoyl-CoA <=> (S)-Hydroxydecanoyl-CoA. (S)-Hydroxydecanoyl-CoA + NAD+ <=> 3-Oxodecanoyl-CoA + NADH + H+ (R04743, EC 1.1.1.211, 1.1.1.35). Catalysed by 3-hydroxyacyl-CoA dehydrogenase: 109544547; enoyl-CoA hydratase / long-chain 3-hydroxyacyl-CoA dehydrogenase: Mtpalpha.
15. (S)-Hydroxydecanoyl-CoA <=> trans-Dec-2-enoyl-CoA. (S)-Hydroxydecanoyl-CoA <=> trans-Dec-2-enoyl-CoA + H2O (R04744, EC 4.2.1.17). Catalysed by enoyl-CoA hydratase: 109544658, 125505541; enoyl-CoA hydratase / long-chain 3-hydroxyacyl-CoA dehydrogenase: Mtpalpha.
16. trans-Dec-2-enoyl-CoA => Decanoyl-CoA. Decanoyl-CoA + NADP+ <=> trans-Dec-2-enoyl-CoA + NADPH + H+ (R04753, EC 1.3.1.38). Catalysed by mitochondrial enoyl-[acyl-carrier protein] reductase / trans-2-enoyl-CoA reductase: 109544671.
17. Decanoyl-CoA + Acetyl-CoA => 3-Oxododecanoyl-CoA. Decanoyl-CoA + Acetyl-CoA <=> CoA + 3-Oxododecanoyl-CoA (R04742, EC 2.3.1.16). Catalysed by acetyl-CoA acyltransferase 2: yip2; acetyl-CoA acyltransferase: Mtpbeta.
18. 3-Oxododecanoyl-CoA <=> (S)-3-Hydroxydodecanoyl-CoA. (S)-3-Hydroxydodecanoyl-CoA + NAD+ <=> 3-Oxododecanoyl-CoA + NADH + H+ (R04741, EC 1.1.1.211, 1.1.1.35). Catalysed by 3-hydroxyacyl-CoA dehydrogenase: 109544547; enoyl-CoA hydratase / long-chain 3-hydroxyacyl-CoA dehydrogenase: Mtpalpha.
19. (S)-3-Hydroxydodecanoyl-CoA <=> 2-trans-Dodecenoyl-CoA. (S)-3-Hydroxydodecanoyl-CoA <=> 2-trans-Dodecenoyl-CoA + H2O (R04170, EC 4.2.1.17). Catalysed by enoyl-CoA hydratase: 109544658, 125505541; enoyl-CoA hydratase / long-chain 3-hydroxyacyl-CoA dehydrogenase: Mtpalpha.
20. 2-trans-Dodecenoyl-CoA => Lauroyl-CoA. Lauroyl-CoA + NADP+ <=> 2-trans-Dodecenoyl-CoA + NADPH + H+ (R03856, EC 1.3.1.38). Catalysed by mitochondrial enoyl-[acyl-carrier protein] reductase / trans-2-enoyl-CoA reductase: 109544671.
21. Lauroyl-CoA + Acetyl-CoA => 3-Oxotetradecanoyl-CoA. Lauroyl-CoA + Acetyl-CoA <=> CoA + 3-Oxotetradecanoyl-CoA (R03858, EC 2.3.1.16). Catalysed by acetyl-CoA acyltransferase 2: yip2; acetyl-CoA acyltransferase: Mtpbeta.
22. 3-Oxotetradecanoyl-CoA <=> (S)-3-Hydroxytetradecanoyl-CoA. (S)-3-Hydroxytetradecanoyl-CoA + NAD+ <=> 3-Oxotetradecanoyl-CoA + NADH (R04739, EC 1.1.1.211, 1.1.1.35). Catalysed by 3-hydroxyacyl-CoA dehydrogenase: 109544547; enoyl-CoA hydratase / long-chain 3-hydroxyacyl-CoA dehydrogenase: Mtpalpha.
23. (S)-3-Hydroxytetradecanoyl-CoA <=> trans-Tetradec-2-enoyl-CoA. (S)-3-Hydroxytetradecanoyl-CoA <=> trans-Tetradec-2-enoyl-CoA + H2O (R04740, EC 4.2.1.17). Catalysed by enoyl-CoA hydratase: 109544658, 125505541; enoyl-CoA hydratase / long-chain 3-hydroxyacyl-CoA dehydrogenase: Mtpalpha.
24. trans-Tetradec-2-enoyl-CoA => Tetradecanoyl-CoA. Tetradecanoyl-CoA + NADP+ <=> trans-Tetradec-2-enoyl-CoA + NADPH + H+ (R03989, EC 1.3.1.38). Catalysed by mitochondrial enoyl-[acyl-carrier protein] reductase / trans-2-enoyl-CoA reductase: 109544671.
25. Tetradecanoyl-CoA + Acetyl-CoA => 3-Oxopalmitoyl-CoA. Tetradecanoyl-CoA + Acetyl-CoA <=> CoA + 3-Oxopalmitoyl-CoA (R03991, EC 2.3.1.16). Catalysed by acetyl-CoA acyltransferase 2: yip2; acetyl-CoA acyltransferase: Mtpbeta.
26. 3-Oxopalmitoyl-CoA <=> (S)-3-Hydroxyhexadecanoyl-CoA. (S)-3-Hydroxyhexadecanoyl-CoA + NAD+ <=> 3-Oxopalmitoyl-CoA + NADH + H+ (R04737, EC 1.1.1.211, 1.1.1.35). Catalysed by 3-hydroxyacyl-CoA dehydrogenase: 109544547; enoyl-CoA hydratase / long-chain 3-hydroxyacyl-CoA dehydrogenase: Mtpalpha.
27. (S)-3-Hydroxyhexadecanoyl-CoA <=> trans-Hexadec-2-enoyl-CoA. (S)-3-Hydroxyhexadecanoyl-CoA <=> trans-Hexadec-2-enoyl-CoA + H2O (R04738, EC 4.2.1.17). Catalysed by enoyl-CoA hydratase: 109544658, 125505541; enoyl-CoA hydratase / long-chain 3-hydroxyacyl-CoA dehydrogenase: Mtpalpha.
28. trans-Hexadec-2-enoyl-CoA => Palmitoyl-CoA. Palmitoyl-CoA + NADP+ <=> trans-Hexadec-2-enoyl-CoA + NADPH + H+ (R01278, EC 1.3.1.38). Catalysed by mitochondrial enoyl-[acyl-carrier protein] reductase / trans-2-enoyl-CoA reductase: 109544671.

Further reactions
- Palmitoyl-CoA => Hexadecanoic acid. Palmitoyl-CoA + H2O <=> CoA + Hexadecanoic acid (R01274, EC 3.1.2.22). Catalysed by palmitoyl-protein thioesterase: Ppt2 (109533118), 109536083.
- Malonyl-CoA + Very-long-chain acyl-CoA => Very-long-chain 3-oxoacyl-CoA. Very-long-chain acyl-CoA + Malonyl-CoA <=> Very-long-chain 3-oxoacyl-CoA + CO2 + CoA (R10825, EC 2.3.1.199). Catalysed by elongation of very long chain fatty acids protein 6: Baldspot (109537510); elongation of very long chain fatty acids protein 1: 109545586; elongation of very long chain fatty acids protein 4: 109540565, 109545552; elongation of very long chain fatty acids protein 7: 109542083, 109543928, 109545546, sit (109545595), 109546290, 109546885.
- Very-long-chain 3-oxoacyl-CoA => Very-long-chain (3R)-3-hydroxyacyl-CoA. Very-long-chain (3R)-3-hydroxyacyl-CoA + NADP+ <=> Very-long-chain 3-oxoacyl-CoA + NADPH + H+ (R10826, EC 1.1.1.330). Catalysed by 17beta-estradiol 17-dehydrogenase / very-long-chain 3-oxoacyl-CoA reductase: spidey (109538015).
- Very-long-chain (3R)-3-hydroxyacyl-CoA => Very-long-chain trans-2,3-dehydroacyl-CoA. Very-long-chain (3R)-3-hydroxyacyl-CoA <=> Very-long-chain trans-2,3-dehydroacyl-CoA + H2O (R10827, EC 4.2.1.134). Catalysed by very-long-chain (3R)-3-hydroxyacyl-CoA dehydratase: Hacd1 (109534755).
- Very-long-chain trans-2,3-dehydroacyl-CoA => Long-chain acyl-CoA. Very-long-chain acyl-CoA + NADP+ <=> Very-long-chain trans-2,3-dehydroacyl-CoA + NADPH + H+ (R10828, EC 1.3.1.93). Catalysed by very-long-chain enoyl-CoA reductase: Sc2 (109537890).

Modules complete in this genome
- Fatty acid elongation in endoplasmic reticulum (M00415)
- Fatty acid elongation in mitochondria (M00085)
